MapMan bin: Amino acid metabolism > biosynthesis > aspartate family > asparagine > asparagine aminotransaminase
Species: Fragaria vesca
Database: MapMan bin assignment (PLAZA 5.0)
Identifier: 4.1.2.1.3
Parent bin: Amino acid metabolism > biosynthesis > aspartate family > asparagine

Genes assigned to this bin (1):
- FvH4_3g28090
